Organism: Pseudothauera rhizosphaerae. Proteins placed by automatic annotation (unreviewed entries).

Sub-pathway: 5-aminolevulinate from L-glutamyl-tRNA(Glu)
Step 1 of 2: glutamyl-tRNA reductase (EC 1.2.1.70). Genes: hemA (E6O51_03805, A0A4S4AWM7)
  (S)-4-amino-5-oxopentanoate + tRNA(Glu) + NADP(+) = L-glutamyl-tRNA(Glu) + NADPH + H(+) [RHEA:12344]
Step 2 of 2: glutamate-1-semialdehyde 2,1-aminomutase (EC 5.4.3.8). Genes: hemL (E6O51_10640, A0A4V3WAZ6)
  (S)-4-amino-5-oxopentanoate = 5-aminolevulinate [RHEA:14265]

Sub-pathway: coproporphyrinogen-III from 5-aminolevulinate
Step 1 of 4: porphobilinogen synthase (EC 4.2.1.24). Genes: hemB (E6O51_12985, A0A4S4ANK1)
  2 5-aminolevulinate = porphobilinogen + 2 H2O + H(+) [RHEA:24064]
Step 2 of 4: hydroxymethylbilane synthase (EC 2.5.1.61). Genes: hemC (E6O51_03710, A0A4S4AWK0)
  4 porphobilinogen + H2O = hydroxymethylbilane + 4 NH4(+) [RHEA:13185]
Step 3 of 4: uroporphyrinogen-III synthase (EC 4.2.1.75). Genes: E6O51_03705 (A0A4S4AXR5)
  hydroxymethylbilane = uroporphyrinogen III + H2O [RHEA:18965]
Step 4 of 4: uroporphyrinogen decarboxylase (EC 4.1.1.37). Genes: hemE (E6O51_07600, A0A4S4AQI7)
  uroporphyrinogen III + 4 H(+) = coproporphyrinogen III + 4 CO2 [RHEA:19865]

Sub-pathway: protoporphyrinogen-IX from coproporphyrinogen-III (AdoMet route)
Step 1 of 1: coproporphyrinogen dehydrogenase (EC 1.3.98.3). Genes: hemN (E6O51_03455, A0A4S4AWU7)
  coproporphyrinogen III + 2 S-adenosyl-L-methionine = protoporphyrinogen IX + 2 5'-deoxyadenosine + 2 L-methionine + 2 CO2 [RHEA:15425]

Sub-pathway: protoporphyrinogen-IX from coproporphyrinogen-III (O2 route)
Step 1 of 1: coproporphyrinogen oxidase (EC 1.3.3.3). Genes: hemF (E6O51_03690, A0A4S4AWK8)
  coproporphyrinogen III + O2 + 2 H(+) = protoporphyrinogen IX + 2 CO2 + 2 H2O [RHEA:18257]

Sub-pathway: protoporphyrin-IX from protoporphyrinogen-IX
Step 1 of 1. Genes: E6O51_10755 (A0A4S4AQ51)
  protoporphyrinogen IX + 3 A = protoporphyrin IX + 3 AH2 [RHEA:62000]

Pathway: protoporphyrin-IX biosynthesis (porphyrin-containing compound metabolism) in Pseudothauera rhizosphaerae.
